Organism: Jhaorihella thermophila. Proteins placed by automatic annotation (unreviewed entries).

Sub-pathway: (R)-pantoate from 3-methyl-2-oxobutanoate
Step 1 of 2: 3-methyl-2-oxobutanoate hydroxymethyltransferase (EC 2.1.2.11). Genes: panB (SAMN05421751_103154, A0A1H5U194)
  (6R)-5,10-methylene-5,6,7,8-tetrahydrofolate + 3-methyl-2-oxobutanoate + H2O = 2-dehydropantoate + (6S)-5,6,7,8-tetrahydrofolate [RHEA:11824]
Step 2 of 2: 2-dehydropantoate 2-reductase (EC 1.1.1.169). Genes: SAMN05421751_109100 (A0A1H5WZ19)
  (R)-pantoate + NADP(+) = 2-dehydropantoate + NADPH + H(+) [RHEA:16233]

Sub-pathway: (R)-pantothenate from (R)-pantoate and beta-alanine
Step 1 of 1: pantoate--beta-alanine ligase (AMP-forming) (EC 6.3.2.1). Genes: panC (SAMN05421751_103155, A0A1H5U1M2)
  (R)-pantoate + beta-alanine + ATP = (R)-pantothenate + AMP + diphosphate + H(+) [RHEA:10912]

Pathway: (R)-pantothenate biosynthesis (cofactor biosynthesis) in Jhaorihella thermophila.
